L-serine biosynthesis in Tumebacillus avium

Class: Amino-acid biosynthesis. Proteins placed by automatic annotation (unreviewed entries).

Sub-pathway: L-serine from 3-phospho-D-glycerate
Step 1 of 3: phosphoglycerate dehydrogenase (EC 1.1.1.95); 2-oxoglutarate reductase (EC 1.1.1.399). Genes: CBW65_10040 (A0A1Y0ILA7)
  (2R)-3-phosphoglycerate + NAD(+) = 3-phosphooxypyruvate + NADH + H(+) [RHEA:12641]
  (R)-2-hydroxyglutarate + NAD(+) = 2-oxoglutarate + NADH + H(+) [RHEA:49612]
